# DNA damage response > homologous recombination repair (HR) > DNA resection MRE11-RAD50-NBS1 (MRN) complex > component NBS1

Organism: Citrus clementina
Source: MapMan bin assignment (PLAZA 5.0)

Genes assigned to this bin (3):
- Ciclev10013286m.g
- Ciclev10013450m.g
- LOC18039230 (nijmegen breakage syndrome 1 protein)

Identifier: 14.3.3.3
Parent bin: DNA damage response > homologous recombination repair (HR) > DNA resection MRE11-RAD50-NBS1 (MRN) complex
